Porphyrin metabolism - Anaerostipes hadrus
KEGG pathway bprl00860
Organism: Anaerostipes hadrus (Prokaryotes > Bacteria > Clostridia > Anaerostipes)
Genes are placed on KEGG's reference pathway by orthology. The organism may not use every step.
Class: Metabolism > Metabolism of cofactors and vitamins

[Siroheme biosynthesis, glutamyl-tRNA => siroheme (module M00846, partly present)]
(1) L-Glutamyl-tRNA(Glu) => (S)-4-Amino-5-oxopentanoate. L-Glutamyl-tRNA(Glu) + NADPH + H+ <=> (S)-4-Amino-5-oxopentanoate + tRNA(Glu) + NADP+ (R04109, EC 1.2.1.70). Catalysed by glutamyl-tRNA reductase: CL2_13340.
(2) (S)-4-Amino-5-oxopentanoate => 5-Aminolevulinate. 5-Aminolevulinate <=> (S)-4-Amino-5-oxopentanoate (R02272, EC 5.4.3.8). Catalysed by glutamate-1-semialdehyde 2,1-aminomutase: CL2_13330.
(3) 5-Aminolevulinate => Porphobilinogen. 2 5-Aminolevulinate <=> Porphobilinogen + 2 H2O (R00036, EC 4.2.1.24). Catalysed by porphobilinogen synthase: CL2_13320.
(4) Porphobilinogen => Hydroxymethylbilane. Reaction R00084. No gene is listed for this step.
(5) Hydroxymethylbilane => Uroporphyrinogen III. Hydroxymethylbilane <=> Uroporphyrinogen III + H2O (R03165, EC 4.2.1.75). Catalysed by uroporphyrinogen III methyltransferase / synthase: CL2_13350.
(6) Uroporphyrinogen III => Precorrin 2. 2 S-Adenosyl-L-methionine + Uroporphyrinogen III <=> 2 S-Adenosyl-L-homocysteine + Precorrin 2 (R03194, EC 2.1.1.107). Catalysed by uroporphyrinogen III methyltransferase / synthase: CL2_13350.
(7) Precorrin 2 => Sirohydrochlorin. Precorrin 2 + NAD+ <=> Sirohydrochlorin + NADH + H+ (R03947, EC 1.3.1.76). Catalysed by precorrin-2 dehydrogenase: CL2_13310.
(8) Sirohydrochlorin => Siroheme. Reaction R02864. No gene is listed for this step.

[Further reactions]
  L-Glutamate => L-Glutamyl-tRNA(Glu). tRNA(Glu) + L-Glutamate + ATP <=> L-Glutamyl-tRNA(Glu) + Diphosphate + AMP (R05578, EC 6.1.1.17). Catalysed by glutamyl-tRNA synthetase: CL2_08570.
  Cob(II)yrinate a,c diamide => Adenosyl cobyrinate a,c diamide. 2 ATP + 2 Cob(II)yrinate a,c diamide + [Reduced NADPH---hemoprotein reductase] <=> 2 Triphosphate + 2 Adenosyl cobyrinate a,c diamide + [Oxidized NADPH---hemoprotein reductase] (R12184, EC 2.5.1.17). Catalysed by cob(I)alamin adenosyltransferase: CL2_10010.
  Cob(I)yrinate a,c diamide => Adenosyl cobyrinate a,c diamide. Cob(I)yrinate a,c diamide + ATP <=> Adenosyl cobyrinate a,c diamide + Triphosphate (R05220, EC 2.5.1.17). Catalysed by cob(I)alamin adenosyltransferase: CL2_10010.
  Cob(I)alamin => Cobamide coenzyme. ATP + Cob(I)alamin <=> Triphosphate + Cobamide coenzyme (R01492, EC 2.5.1.17). Catalysed by cob(I)alamin adenosyltransferase: CL2_10010.
  L-Threonine O-3-phosphate => D-1-Aminopropan-2-ol O-phosphate. L-Threonine O-3-phosphate <=> D-1-Aminopropan-2-ol O-phosphate + CO2 (R06530, EC 4.1.1.81). Catalysed by threonine-phosphate decarboxylase: CL2_10260.
  Cobinamide => Adenosyl cobinamide. ATP + Cobinamide <=> Triphosphate + Adenosyl cobinamide (R07268, EC 2.5.1.17). Catalysed by cob(I)alamin adenosyltransferase: CL2_10010.
